Organism: Anopheles gambiae. Proteins placed by automatic annotation (unreviewed entries).

Other members. Genes: 4576128 (A0NCF7), 1271631 (F5HJE3), 1281183 (Q7PYH4)

Pathway: phospholipid metabolism (lipid metabolism) in Anopheles gambiae.
